Mitophagy - yeast - Penicillium digitatum
KEGG pathway pdp04139
Organism: Penicillium digitatum (Eukaryotes > Fungi > Ascomycetes > Eurotiomycetes)
Derived from the reference map by orthology, which does not show that the pathway is active here.
Class: Cellular Processes > Transport and catabolism

Mitophagy, which refers to the selective elimination of impaired or excessive mitochondria, is considered to be the main mechanism for mitochondria quality and quantity control. In yeast, oxidative stress or inhibition of TOR induces expression of Agt32, the indispensable mitochondrial outer membrane receptor. Direct phosphorylation of Atg32 by CK2 triggers mitophagy, and two mitogen-activated protein kinase (MAPK) signal transduction pathways are also important in this process. Atg11 is an adaptor protein for selective autophagy, and recruits the cargo to the phagophore assembly site (PAS), where the autophagosome is generated. Then Atg32-Atg8 interaction enhances the formation of the autophagosome surrounding the mitochondria, which finally fuses with vacuoles for degradation. Atg32-Atg11 interaction may also be regulated by Yme1-mediated processing of Atg32, as well as by mitochondrial fission machinery. Some factors have been suggested to positively or negatively regulate the mitophagy via different mechanisms, including Atg1, Atg33, Mss4, Fmc1, Mdm38, Mip1, and Ubp3-Bre5 deubiquitination complex.

[Interactions and regulation (reference wiring, genes placed by orthology)]
  Sirolimus (JAN/USAN/INN) is linked to PDIP_64280 [MTOR] (relation type not given).
  PDIP_64280 [MTOR] activates the complex of PDIP_25030 [SNRPD3] + PDIP_03630 [SIN3A].
  PDIP_09550 [WSC]/PDIP_43820 [WSC] indirectly activates PDIP_59840 [PRKCA].

[Genes]
  PDIP_64280: Tor [K07203; EC 2.7.11.1]
  PDIP_25030: Small nuclear ribonucleoprotein SmD3, putative [K11088]
  PDIP_03630: Transcription factor (Sin3), putative [K11644]
  PDIP_33930: Intermembrane space AAA protease IAP-1 [K08955; EC 3.4.24.-]
  PDIP_09550: hypothetical protein [K11244]
  PDIP_43820: hypothetical protein [K11244]
  PDIP_59840: Protein kinase [K02677; EC 2.7.11.13]

[Related pathways]
  MAPK signaling pathway - yeast; Autophagy - yeast
